A KEGG organism pathway
Organism: Streptomyces parvus (Prokaryotes > Bacteria > Actinomycetota > Streptomyces)
Genes are placed on KEGG's reference pathway by orthology. The organism may not use every step.
Only part of this genome's gene assignments is listed here.

[Reaction sequence 1 (genes listed for only part of it)]
1) D-Fructose 6-phosphate => D-Glucosamine 6-phosphate. Reaction R00768.
2) D-Glucosamine 6-phosphate <=> alpha-D-Glucosamine 1-phosphate. alpha-D-Glucosamine 1-phosphate <=> D-Glucosamine 6-phosphate (R02060, EC 5.4.2.10). Catalysed by phosphoglucosamine mutase: glmM (ABXI76_13915).
3) alpha-D-Glucosamine 1-phosphate => N-Acetyl-alpha-D-glucosamine 1-phosphate. Acetyl-CoA + alpha-D-Glucosamine 1-phosphate <=> CoA + N-Acetyl-alpha-D-glucosamine 1-phosphate (R05332, EC 2.3.1.157). Catalysed by bifunctional UDP-N-acetylglucosamine pyrophosphorylase / glucosamine-1-phosphate N-acetyltransferase: glmU (ABXI76_22605).
4) N-Acetyl-alpha-D-glucosamine 1-phosphate => UDP-N-acetyl-alpha-D-glucosamine. UTP + N-Acetyl-alpha-D-glucosamine 1-phosphate <=> Diphosphate + UDP-N-acetyl-alpha-D-glucosamine (R00416, EC 2.7.7.23). Catalysed by bifunctional UDP-N-acetylglucosamine pyrophosphorylase / glucosamine-1-phosphate N-acetyltransferase: glmU.
5) UDP-N-acetyl-alpha-D-glucosamine => UDP-N-acetyl-3-(1-carboxyvinyl)-D-glucosamine. Phosphoenolpyruvate + UDP-N-acetyl-alpha-D-glucosamine <=> UDP-N-acetyl-3-(1-carboxyvinyl)-D-glucosamine + Orthophosphate (R00660, EC 2.5.1.7). Catalysed by UDP-N-acetylglucosamine 1-carboxyvinyltransferase: murA (ABXI76_23795).
6) UDP-N-acetyl-3-(1-carboxyvinyl)-D-glucosamine => UDP-N-acetylmuramate. Reaction R03191 or R03192.

[Reaction sequence 2]
1) alpha-D-Glucose => alpha-D-Glucose 6-phosphate. Polyphosphate + alpha-D-Glucose <=> Polyphosphate + alpha-D-Glucose 6-phosphate (R02189, EC 2.7.1.63). Catalysed by polyphosphate glucokinase: ppgK (ABXI76_12305).
2) alpha-D-Glucose 6-phosphate <=> D-Glucose 1-phosphate. D-Glucose 1-phosphate <=> alpha-D-Glucose 6-phosphate (R00959, EC 5.4.2.2). Catalysed by phosphoglucomutase: pgm (ABXI76_35370).
3) D-Glucose 1-phosphate <=> UDP-glucose. UTP + D-Glucose 1-phosphate <=> Diphosphate + UDP-glucose (R00289, EC 2.7.7.9). Catalysed by UTP--glucose-1-phosphate uridylyltransferase: galU (ABXI76_22070).

[Reaction sequence 3]
1) alpha-D-Galactose => alpha-D-Galactose 1-phosphate. ATP + alpha-D-Galactose <=> ADP + alpha-D-Galactose 1-phosphate (R01092, EC 2.7.1.6). Catalysed by galactokinase: galK (ABXI76_22535).
2) alpha-D-Galactose 1-phosphate <=> UDP-alpha-D-galactose. UDP-glucose + alpha-D-Galactose 1-phosphate <=> D-Glucose 1-phosphate + UDP-alpha-D-galactose (R00955, EC 2.7.7.12). Catalysed by UDPglucose--hexose-1-phosphate uridylyltransferase: galT (ABXI76_22525).

[Reaction sequence 4 (genes listed for only part of it)]
1) D-Mannose => D-Mannose 6-phosphate. Reaction R01326.
2) D-Mannose 6-phosphate <=> D-Mannose 1-phosphate (R01818, EC 5.4.2.8). Catalysed by phosphomannomutase: ABXI76_23375; mannose-1-phosphate guanylyltransferase / phosphomannomutase: ABXI76_31985.
3) D-Mannose 1-phosphate <=> GDP-mannose. GTP + D-Mannose 1-phosphate <=> Diphosphate + GDP-mannose (R00885, EC 2.7.7.13). Catalysed by mannose-1-phosphate guanylyltransferase / phosphomannomutase: ABXI76_31985.

[Further reactions]
* UDP-N-acetyl-alpha-D-glucosamine <=> UDP-N-acetyl-D-mannosamine (R00420, EC 5.1.3.14). Catalysed by UDP-N-acetylglucosamine 2-epimerase (non-hydrolysing): wecB (ABXI76_09470).
* N-Acetyl-D-glucosamine 6-phosphate => D-Glucosamine 6-phosphate. N-Acetyl-D-glucosamine 6-phosphate + H2O <=> D-Glucosamine 6-phosphate + Acetate (R02059, EC 3.5.1.25). Catalysed by N-acetylglucosamine-6-phosphate deacetylase: nagA (ABXI76_20370).
* Chitobiose => N-Acetyl-D-glucosamine. Chitobiose + H2O <=> 2 N-Acetyl-D-glucosamine (R00022, EC 3.2.1.52). Catalysed by beta-N-acetylhexosaminidase: ABXI76_25020.
* N-Acetylmuramic acid 6-phosphate <=> N-Acetyl-D-glucosamine 6-phosphate. (R)-Lactate + N-Acetyl-D-glucosamine 6-phosphate <=> N-Acetylmuramic acid 6-phosphate + H2O (R08555, EC 4.2.1.126). Catalysed by N-acetylmuramic acid 6-phosphate etherase: murQ (ABXI76_15875).
* alpha-D-Glucose 6-phosphate <=> beta-D-Fructose 6-phosphate (R02740, EC 5.3.1.9). Catalysed by glucose-6-phosphate isomerase: pgi (ABXI76_29200).
* alpha-D-Glucose 6-phosphate <=> D-Fructose 6-phosphate (R13199, EC 5.3.1.9). Catalysed by glucose-6-phosphate isomerase: pgi.

This pathway is Amino sugar and nucleotide sugar metabolism - Streptomyces parvus.
KEGG pathway spaz00520
Class: Metabolism > Glycan biosynthesis and metabolism

[Modules complete in this genome]
* UDP-Glc biosynthesis, Glc => UDP-Glc (M00549)
* UDP-Gal biosynthesis, Gal => UDP-Gal (M00554)
* UDP-GlcNAc biosynthesis, prokaryotes, Fru-6P => UDP-GlcNAc (M00909)
* UDP-MurNAc biosynthesis, Fru-6P => UDP-MurNAc (M00995)
